# Thiamine metabolism - Nocardiopsis changdeensis
KEGG pathway ncg00730
Organism: Nocardiopsis changdeensis (Prokaryotes > Bacteria > Actinomycetota > Nocardiopsis)
The steps and any description are KEGG's general ones. This genome's genes are matched to them by orthology.
Only part of this genome's gene assignments is listed here.
Class: Metabolism > Metabolism of cofactors and vitamins

Thiamine biosynthesis, prokaryotes, AIR (+ DXP/glycine) => TMP/TPP (module M00895, partly present)
1. Sulfur-carrier protein => Adenylyl-[sulfur-carrier protein]. Reaction R07459.
2. Adenylyl-[sulfur-carrier protein] => Thiocarboxy-[sulfur-carrier protein]. [Enzyme]-S-sulfanylcysteine + Adenylyl-[sulfur-carrier protein] + Reduced acceptor <=> AMP + Thiocarboxy-[sulfur-carrier protein] + [Enzyme]-cysteine + Acceptor (R07461, EC 2.8.1.4). Catalysed by tRNA uracil 4-sulfurtransferase: thiI (KGD84_09560).
3. New starting compound: Glycine => Iminoglycine. Glycine + Oxygen <=> Iminoglycine + Hydrogen peroxide (R07463, EC 1.4.3.19). Catalysed by glycine oxidase: thiO (KGD84_09595).
4. 1-Deoxy-D-xylulose 5-phosphate + Iminoglycine + Thiocarboxy-[sulfur-carrier protein] => 2-[(2R,5Z)-2-Carboxy-4-methylthiazol-5(2H)-ylidene]ethyl phosphate. 1-Deoxy-D-xylulose 5-phosphate + Iminoglycine + Thiocarboxy-[sulfur-carrier protein] <=> 2-[(2R,5Z)-2-Carboxy-4-methylthiazol-5(2H)-ylidene]ethyl phosphate + Sulfur-carrier protein + 2 H2O (R10247, EC 2.8.1.10). Catalysed by thiazole synthase: KGD84_09585.
5. 2-[(2R,5Z)-2-Carboxy-4-methylthiazol-5(2H)-ylidene]ethyl phosphate => 2-(2-Carboxy-4-methylthiazol-5-yl)ethyl phosphate. Reaction R09977.
6. New starting compound: Aminoimidazole ribotide => 4-Amino-2-methyl-5-(phosphooxymethyl)pyrimidine. Aminoimidazole ribotide + S-Adenosyl-L-methionine <=> 4-Amino-2-methyl-5-(phosphooxymethyl)pyrimidine + 5'-Deoxyadenosine + L-Methionine + Formate + CO (R03472, EC 4.1.99.17). Catalysed by phosphomethylpyrimidine synthase: thiC (KGD84_06015).
7. 4-Amino-2-methyl-5-(phosphooxymethyl)pyrimidine => 4-Amino-5-hydroxymethyl-2-methylpyrimidine diphosphate. ATP + 4-Amino-2-methyl-5-(phosphooxymethyl)pyrimidine <=> ADP + 4-Amino-5-hydroxymethyl-2-methylpyrimidine diphosphate (R04509, EC 2.7.4.7). Catalysed by hydroxymethylpyrimidine/phosphomethylpyrimidine kinase: thiD (KGD84_24350).
8. 4-Amino-5-hydroxymethyl-2-methylpyrimidine diphosphate + 2-(2-Carboxy-4-methylthiazol-5-yl)ethyl phosphate => Thiamin monophosphate. 4-Amino-5-hydroxymethyl-2-methylpyrimidine diphosphate + 2-(2-Carboxy-4-methylthiazol-5-yl)ethyl phosphate <=> Thiamin monophosphate + Diphosphate + CO2 (R10712, EC 2.5.1.3). Catalysed by thiamine-phosphate pyrophosphorylase: KGD84_09605.
9. Thiamin monophosphate => Thiamin diphosphate. ATP + Thiamin monophosphate <=> ADP + Thiamin diphosphate (R00617, EC 2.7.4.16). Catalysed by thiamine-monophosphate kinase: KGD84_26515.

Thiamine salvage pathway, HMP/HET => TMP (module M00899, partly present)
1. 5-(2-Hydroxyethyl)-4-methylthiazole => 4-Methyl-5-(2-phosphooxyethyl)thiazole. Reaction R04448.
2. New starting compound: 4-Amino-5-hydroxymethyl-2-methylpyrimidine => 4-Amino-2-methyl-5-(phosphooxymethyl)pyrimidine. ATP + 4-Amino-5-hydroxymethyl-2-methylpyrimidine <=> ADP + 4-Amino-2-methyl-5-(phosphooxymethyl)pyrimidine (R03471, EC 2.7.1.49). Catalysed by hydroxymethylpyrimidine/phosphomethylpyrimidine kinase: thiD.
3. 4-Amino-2-methyl-5-(phosphooxymethyl)pyrimidine => 4-Amino-5-hydroxymethyl-2-methylpyrimidine diphosphate. Reaction R04509 (thiD), as in step 7 of module M00895.
4. 4-Amino-5-hydroxymethyl-2-methylpyrimidine diphosphate + 4-Methyl-5-(2-phosphooxyethyl)thiazole => Thiamin monophosphate. 4-Amino-5-hydroxymethyl-2-methylpyrimidine diphosphate + 4-Methyl-5-(2-phosphooxyethyl)thiazole <=> Diphosphate + Thiamin monophosphate (R03223, EC 2.5.1.3). Catalysed by thiamine-phosphate pyrophosphorylase: KGD84_09605.

Further reactions
  Thiamin monophosphate => Thiamine. Thiamin monophosphate + H2O <=> Thiamine + Orthophosphate (R02135, EC 3.1.3.100). Catalysed by ribosome biogenesis GTPase / thiamine phosphate phosphatase: rsgA (KGD84_04290), rsgA (KGD84_05545).
  Thiamin diphosphate => Thiamin monophosphate. Thiamin diphosphate + H2O <=> Thiamin monophosphate + Orthophosphate (R00615, EC 3.6.1.-). Catalysed by ribosome biogenesis GTPase / thiamine phosphate phosphatase: rsgA.
  Thiamin diphosphate => Thiamin triphosphate. Thiamin diphosphate + ADP <=> Thiamin triphosphate + AMP (R11319, EC 2.7.4.3). Catalysed by adenylate kinase: KGD84_28050.
  Thiamine => 4-Amino-5-hydroxymethyl-2-methylpyrimidine + 5-(2-Hydroxyethyl)-4-methylthiazole. Thiamine + H2O <=> 4-Amino-5-hydroxymethyl-2-methylpyrimidine + 5-(2-Hydroxyethyl)-4-methylthiazole + H+ (R02133, EC 3.5.99.2). Catalysed by thiaminase (transcriptional activator TenA): KGD84_00125.
  4-Amino-5-aminomethyl-2-methylpyrimidine => 4-Amino-5-hydroxymethyl-2-methylpyrimidine. 4-Amino-5-aminomethyl-2-methylpyrimidine + H2O <=> 4-Amino-5-hydroxymethyl-2-methylpyrimidine + Ammonia (R09993, EC 3.5.99.2). Catalysed by thiaminase (transcriptional activator TenA): KGD84_00125.
  D-Glyceraldehyde 3-phosphate + Pyruvate => 1-Deoxy-D-xylulose 5-phosphate. Pyruvate + D-Glyceraldehyde 3-phosphate <=> 1-Deoxy-D-xylulose 5-phosphate + CO2 (R05636, EC 2.2.1.7). Catalysed by 1-deoxy-D-xylulose-5-phosphate synthase: dxs (KGD84_11135), KGD84_13415.
  [Enzyme]-cysteine + L-Cysteine => [Enzyme]-S-sulfanylcysteine. [Enzyme]-cysteine + L-Cysteine <=> [Enzyme]-S-sulfanylcysteine + L-Alanine (R07460, EC 2.8.1.7). Catalysed by cysteine desulfurase: KGD84_05555.
